A KEGG organism pathway
Organism: Onthophagus taurus (bull-headed dung beetle) (Eukaryotes > Animals > Insects > Coleoptera)
Genes are placed on KEGG's reference pathway by orthology. The organism may not use every step.

Interactions and regulation (reference wiring, genes placed by orthology)
* Key: -> activation, -| inhibition, => induced expression, =| repressed expression, --- binding, -+- dissociation, ..> indirect effect, -/- lost interaction, ... state change.
* Ctu1 -> Ctu2
* Nfs1 -> Uba4
* Urm1 -> Uba4
* Mocs2B --- Uba4

Genes
* Nfs1 (111427710): cysteine desulfurase, mitochondrial [K04487; EC 2.8.1.7]
* Urm1 (111428663): ubiquitin-related modifier 1 [K12161]
* Uba4 (111422346): adenylyltransferase and sulfurtransferase MOCS3 [K11996; EC 2.7.7.80, 2.8.1.11]
* Ctu1 (111427398): cytoplasmic tRNA 2-thiolation protein 1 [K14168; EC 2.7.7.-]
* Ctu2 (111426949): cytoplasmic tRNA 2-thiolation protein 2 [K14169]
* Mocs2B (111416666): molybdopterin synthase catalytic subunit [K03635; EC 2.8.1.12]

This pathway is Sulfur relay system - Onthophagus taurus (bull-headed dung beetle).
KEGG pathway otu04122
Class: Genetic Information Processing > Folding, sorting and degradation
